DTTP biosynthesis in Candidatus Deianiraea vastatrix

Class: Pyrimidine metabolism. Proteins placed by automatic annotation (unreviewed entries).

Member: thymidylate synthase (FAD) (EC 2.1.1.148). Genes: thyX (Deia_00511, A0A5B8XDA5)
  dUMP + (6R)-5,10-methylene-5,6,7,8-tetrahydrofolate + NADPH + H(+) = dTMP + (6S)-5,6,7,8-tetrahydrofolate + NADP(+) [RHEA:29043]
